# Glycosylphosphatidylinositol (GPI)-anchor biosynthesis - Paramacrobiotus metropolitanus
KEGG pathway pmeo00563
Organism: Paramacrobiotus metropolitanus (Eukaryotes > Animals > other Ecdysozoa > Tardigrades)
The steps and any description are KEGG's general ones. This genome's genes are matched to them by orthology.
Only part of this genome's gene assignments is listed here.
Class: Metabolism > Glycan biosynthesis and metabolism

[GPI-anchor biosynthesis, core oligosaccharide (module M00065, partly present)]
1) 1-Phosphatidyl-D-myo-inositol => (GlcNAc)1 (Ino-P)1. UDP-N-acetyl-D-glucosamine + 1-Phosphatidyl-D-myo-inositol <=> UDP + G00143 (R05916, EC 2.4.1.198). Catalysed by phosphatidylinositol N-acetylglucosaminyltransferase subunit A: 129600267; phosphatidylinositol N-acetylglucosaminyltransferase subunit C: 129582106.
2) (GlcNAc)1 (Ino-P)1 => (GlcN)1 (Ino-P)1. G00143 + H2O <=> G00144 + Acetate (R05917, EC 3.5.1.89). Catalysed by N-acetylglucosaminylphosphatidylinositol deacetylase: 129583656.
3) (GlcN)1 (Ino-P)1 => (GlcN)1 (Ino(acyl)-P)1. Reaction R05918.
4) (GlcN)1 (Ino(acyl)-P)1 => (GlcN)1 (Ino(acyl)-P)1 (Man)1. Dolichyl phosphate D-mannose + G00145 <=> Dolichyl phosphate + G00146 (R05919, EC 2.4.1.-). Catalysed by GPI mannosyltransferase 1 subunit M: 129594163.
5) (GlcN)1 (Ino(acyl)-P)1 (Man)1 <=> (GlcN)1 (Ino(acyl)-P)1 (Man)2. G00146 + Dolichyl phosphate D-mannose <=> G13128 + Dolichyl phosphate (R12350, EC 2.4.1.-). Catalysed by GPI mannosyltransferase 2: 129596575.
6) (GlcN)1 (Ino(acyl)-P)1 (Man)2 <=> (GlcN)1 (Ino(acyl)-P)1 (Man)2 (EtN)1 (P)1. G13128 + Phosphatidylethanolamine <=> G00148 + 1,2-Diacyl-sn-glycerol (R12351, EC 2.7.-.-). Catalysed by GPI ethanolamine phosphate transferase 1: 129587058.
7) (GlcN)1 (Ino(acyl)-P)1 (Man)2 (EtN)1 (P)1 => (GlcN)1 (Ino(acyl)-P)1 (Man)3 (EtN)1 (P)1. Reaction R05922.
8) (GlcN)1 (Ino(acyl)-P)1 (Man)3 (EtN)1 (P)1 => (GlcN)1 (Ino(acyl)-P)1 (Man)3 (EtN)2 (P)2. Phosphatidylethanolamine + G00149 <=> 1,2-Diacyl-sn-glycerol + G13044 (R08107, EC 2.7.-.-). Catalysed by GPI ethanolamine phosphate transferase 2/3 subunit F: 129598018; GPI ethanolamine phosphate transferase 3 subunit O: 129590740.
9) (GlcN)1 (Ino(acyl)-P)1 (Man)3 (EtN)2 (P)2 => (GlcN)1 (Ino(acyl)-P)1 (Man)3 (EtN)3 (P)3. Phosphatidylethanolamine + G13044 <=> 1,2-Diacyl-sn-glycerol + G13152 (R12702, EC 2.7.-.-). Catalysed by GPI ethanolamine phosphate transferase 2/3 subunit F: 129598018; ethanolamine phosphate transferase 2 subunit G: 129595380.

[GPI-anchor remodeling (module M00983, partly present)]
1) C22970 => C22971. Reaction R13398.
2) C22971 => C22963. C22971 + H2O <=> C22963 + Ethanolamine phosphate (R13399, EC 3.1.-.-). Catalysed by ethanolamine phosphate phosphodiesterase: 129584707.
3) C22963 => C22964. C22963 + H2O <=> C22964 + Unsaturated fatty acid (R13394, EC 3.1.1.-). Catalysed by post-GPI attachment to proteins factor 3: 129599867.
4) C22964 => C22965. Reaction R13396.

[Further reactions]
Dolichyl phosphate D-mannose + (GlcN)1 (Ino(acyl)-P)1 (Man)3 (EtN)1 (P)1 => (GlcN)1 (Ino(acyl)-P)1 (Man)4 (EtN)1 (P)1. Dolichyl phosphate D-mannose + G00149 <=> Dolichyl phosphate + G00140 (R07129, EC 2.4.1.-). Catalysed by GPI mannosyltransferase 4: 129587079.
(GlcN)1 (Ino(acyl)-P)1 (Man)4 (EtN)1 (P)1 + Phosphatidylethanolamine => (GlcN)1 (Ino(acyl)-P)1 (Man)4 (EtN)2 (P)2. Phosphatidylethanolamine + G00140 <=> 1,2-Diacyl-sn-glycerol + G00141 (R05923, EC 2.7.-.-). Catalysed by GPI ethanolamine phosphate transferase 2/3 subunit F: 129598018; GPI ethanolamine phosphate transferase 3 subunit O: 129590740.
(GlcN)1 (Ino(acyl)-P)1 (Man)4 (EtN)2 (P)2 + Phosphatidylethanolamine => (GlcN)1 (Ino(acyl)-P)1 (Man)4 (EtN)3 (P)3. Phosphatidylethanolamine + G00141 <=> 1,2-Diacyl-sn-glycerol + G00151 (R05924, EC 2.7.-.-). Catalysed by GPI ethanolamine phosphate transferase 2/3 subunit F: 129598018; ethanolamine phosphate transferase 2 subunit G: 129595380.
C22966 => C22967. C22966 + H2O <=> C22967 + Unsaturated fatty acid (R13395, EC 3.1.1.-). Catalysed by post-GPI attachment to proteins factor 3: 129599867.

[Other genes on the map]
129594253: GPI-anchor transamidase subunit GAA1 [K05289]
129583532: GPI-anchor transamidase subunit K [K05290]
129585188: GPI-anchor transamidase subunit T [K05292]
129591989: GPI-anchor transamidase subunit U [K05293]
